N-acetylmuramate degradation in Synechococcus lacustris str. Tous

Class: Amino-sugar metabolism. Proteins placed by automatic annotation (unreviewed entries).

Member: N-acetylmuramic acid 6-phosphate etherase (EC 4.2.1.126). Genes: murQ (C7K08_01920, A0A2P7EHE3)
  N-acetyl-D-muramate 6-phosphate + H2O = N-acetyl-D-glucosamine 6-phosphate + (R)-lactate [RHEA:26410]
